Organism: Cognatishimia maritima. Proteins placed by automatic annotation (unreviewed entries).

Member: glucuronate isomerase (EC 5.3.1.12). Genes: SAMN04488044_2112 (A0A1M5QVX9)
  D-glucuronate = D-fructuronate [RHEA:13049]
Member: mannonate dehydratase (EC 4.2.1.8). Genes: uxuA (SAMN04488044_2113, A0A1M5QUR1)
  D-mannonate = 2-dehydro-3-deoxy-D-gluconate + H2O [RHEA:20097]

Pathway: pentose and glucuronate interconversion (carbohydrate metabolism) in Cognatishimia maritima.
